# DNA damage response > DNA damage sensing and signalling > DNA damage checkpoint activation > checkpoint activation factor (MEI1)

Organism: Utricularia gibba
Source: MapMan bin assignment (PLAZA 5.0)

Genes assigned to this bin (1):
- unitig_21.g20280

Identifier: 14.1.3.4
Parent bin: DNA damage response > DNA damage sensing and signalling > DNA damage checkpoint activation
